Ectoine biosynthesis in Amphibacillus marinus

Class: Amine and polyamine biosynthesis. Proteins placed by automatic annotation (unreviewed entries).

Sub-pathway: L-ectoine from L-aspartate 4-semialdehyde
Step 1 of 3: diaminobutyrate--2-oxoglutarate transaminase (EC 2.6.1.76). Genes: SAMN04488134_102121 (A0A1H8JZU7)
  L-2,4-diaminobutanoate + 2-oxoglutarate = L-aspartate 4-semialdehyde + L-glutamate [RHEA:11160]
Step 2 of 3: diaminobutyrate acetyltransferase (EC 2.3.1.178). Genes: ectA (SAMN04488134_102120, A0A1H8JZK7)
  L-2,4-diaminobutanoate + acetyl-CoA = (2S)-4-acetamido-2-aminobutanoate + CoA + H(+) [RHEA:16901]
Step 3 of 3: ectoine synthase (EC 4.2.1.108). Genes: ectC (SAMN04488134_102122, A0A1H8K1F8)
  (2S)-4-acetamido-2-aminobutanoate = L-ectoine + H2O [RHEA:17281]
